Organism: Erwinia mallotivora. Proteins placed by automatic annotation (unreviewed entries).

Sub-pathway: L-valine from pyruvate
Step 1 of 4: acetolactate synthase (EC 2.2.1.6). Genes: BG55_15655 (A0A014M9E7), ilvH (BG55_08700, A0A014MCP4), BG55_08705 (A0A014NPV2)
  2 pyruvate + H(+) = (2S)-2-acetolactate + CO2 [RHEA:25249]
Step 2 of 4: ketol-acid reductoisomerase (NADP(+)) (EC 1.1.1.86); ketol-acid reductoisomerase [NAD(P)(+)] (EC 1.1.1.383). Genes: ilvC (BG55_15625, A0A014N5L6)
  (2R)-2,3-dihydroxy-3-methylbutanoate + NADP(+) = (2S)-2-acetolactate + NADPH + H(+) [RHEA:22068]
  (2R,3R)-2,3-dihydroxy-3-methylpentanoate + NADP(+) = (S)-2-ethyl-2-hydroxy-3-oxobutanoate + NADPH + H(+) [RHEA:13493]
Step 3 of 4: dihydroxy-acid dehydratase (EC 4.2.1.9). Genes: ilvD (BG55_15640, A0A014LYM3)
  (2R,3R)-2,3-dihydroxy-3-methylpentanoate = (S)-3-methyl-2-oxopentanoate + H2O [RHEA:27694]
  (2R)-2,3-dihydroxy-3-methylbutanoate = 3-methyl-2-oxobutanoate + H2O [RHEA:24809]
Step 4 of 4: branched-chain-amino-acid transaminase (EC 2.6.1.42). Genes: ilvE (BG55_15645, A0A014PV01)
  L-isoleucine + 2-oxoglutarate = (S)-3-methyl-2-oxopentanoate + L-glutamate [RHEA:24801]
  L-valine + 2-oxoglutarate = 3-methyl-2-oxobutanoate + L-glutamate [RHEA:24813]
  L-leucine + 2-oxoglutarate = 4-methyl-2-oxopentanoate + L-glutamate [RHEA:18321]

Pathway: L-valine biosynthesis (amino-acid biosynthesis) in Erwinia mallotivora.
